CTP biosynthesis via salvage pathway in Idiomarina seosinensis

Class: Pyrimidine metabolism. Proteins placed by automatic annotation (unreviewed entries).

Sub-pathway: CTP from cytidine
Step 1 of 3: uridine/cytidine kinase (EC 2.7.1.48). Genes: CWI81_04900 (A0A432ZKR9)
  uridine + ATP = UMP + ADP + H(+) [RHEA:16825]
  cytidine + ATP = CMP + ADP + H(+) [RHEA:24674]
